Organism: Homo sapiens
Evidence: text mining, prediction, high-throughput screens or automatic expansion of pathway diagrams; not curated as such by hand

Text-mined or predicted regulation:
- [this gene product] ([this gene product]) induces transcription of [this gene product] [ExTRI, ReMap, DoRothEA confidence D; PMID 10524622, 11779502, 17682124, 18172866, 19237549, 20208555, 21156323, 8650231, 9722295]
- TCF3 (Transcription factor E2-alpha) induces transcription of [this gene product] [ExTRI, GEREDB, JASPAR, ReMap, DoRothEA confidence C; PMID 12477815, 15030778, 18538592, 8639790]
- EBF1 (Transcription factor COE1) induces transcription of [this gene product] [ExTRI, ReMap, DoRothEA confidence D; PMID 10435576, 12477815, 16464566]
- PAX2 (Paired box protein Pax-2) induces transcription of [this gene product] [GEREDB; PMID 11704761, 17166926]
- SPI1 (Transcription factor PU.1) induces transcription of [this gene product] [ExTRI, GEREDB; PMID 10688639, 15469848]
- AHR (Aryl hydrocarbon receptor) induces transcription of [this gene product] [ExTRI; PMID 7541987]
- CEBPA (CCAAT/enhancer-binding protein alpha) represses transcription of [this gene product] [GEREDB, PAZAR, DoRothEA confidence D; PMID 16407117]
- LEF1 (Lymphoid enhancer-binding factor 1) induces transcription of [this gene product] [GEREDB; PMID 12244173]
- Transcription factors without a cited paper, each regulates transcription of [this gene product]: ARID3A, BATF, BCL6, CBX2, CREM, CTCFL, KMT2A, NFKB1, NFKB2, PAX6, PCGF2, POU2F2, POU5F1, YY1, ZEB1, ZNF207 [ReMap, DoRothEA confidence D]; BCL11A, SPIB [ARACNe-GTEx, ReMap, DoRothEA confidence C]; CTBP2, SUZ12 [ENCODE-proximal]; CTCF [PAZAR, ReMap, DoRothEA confidence B]; E2F1, E2F4, EGR1, ESR1, ETS1, FOS, FOXA1, GATA3, HNF4A, PRDM14, SOX2, STAT1, TAL1, TFAP2C, ZNF263 [PAZAR, DoRothEA confidence D]; POU2F1 [RegNetwork, TRED, DoRothEA confidence D]; REST [ENCODE-proximal, ReMap, DoRothEA confidence D]; RUNX3 [ARACNe-GTEx, JASPAR, ReMap, DoRothEA confidence B]

Target: PAX5
Identifier: Q02548
Protein name: Paired box protein Pax-5